Reactions with no subsystem in Micromonospora coxensis DSM 45161
Subsystem of EMBL GEMs Micromonospora coxensis DSM 45161, a genome-scale metabolic model of Micromonospora coxensis DSM 45161. It holds 22 reactions and 14 genes.

1. Arsenate reductase (thioredoxin), EC 1.20.4.4
   Arsenate + Reduced thioredoxin => Arsenite + H2O + Oxidized thioredoxin  (cytosol)
   Genes: WP_088979743.1

2. Oxygen Independent coproporphyrinogen-III oxidase
   2 S-Adenosyl-L-methionine + Coproporphyrinogen III + 2 NADPH + 2 Ferredoxin (oxidized form 4:2) => 2 CO2 + 2 5'-Deoxyadenosine + 2 H+ + 2 L-Methionine + 2 NADP+ + Protoporphyrinogen IX + 2 Ferredoxin (reduced form 4:2)  (cytosol)
   Genes: WP_088974329.1

3. Biomass reaction
   0.000215957 10-Formyltetrahydrofolate + 0.497466 L-Alanine + 0.000215957 S-Adenosyl-L-methionine + 0.286451 L-Arginine + 0.233442 L-Asparagine + 0.233442 L-Aspartate + 52.4155 ATP + 0.00504062 Calcium + 0.00504062 Chloride + 0.000557809 CoA + 9.68419e-05 Co2+ + 0.129292 CTP + 0.000686609 Cu2+ + 0.0886878 L-Cysteine + 0.0253397 DATP + 0.0261638 DCTP + 0.0261638 DGTP + 0.0253397 DTTP + 0.000215957 FAD + 0.00650293 Fe2+ + 0.00756142 Fe3+ + 0.254849 L-Glutamine + 0.254849 L-Glutamate + 0.59329 Glycine + 0.208303 GTP + 47.0666 H2O + 0.0917461 L-Histidine + 0.281354 L-Isoleucine + 0.189029 Potassium + 0.436303 L-Leucine + 0.332324 L-Lysine + 0.148832 L-Methionine + 0.00840103 Magnesium + 0.000215957 5,10-Methylenetetrahydrofolate + 0.000669178 Mn2+ + 9.68419e-05 Menaquinol 8 + 0.00177318 NAD+ + 0.000432883 NADP+ + 0.179414 L-Phenylalanine + 0.214074 L-Proline + 0.000215957 Pyridoxal 5'-phosphate + 0.000215957 Riboflavin + 0.208977 L-Serine + 0.004201 Sulfate + 0.000215957 5,6,7,8-Tetrahydrofolate + 0.000215957 Thiamine diphosphate + 0.245675 L-Threonine + 0.0550478 L-Tryptophan + 0.133541 L-Tyrosine + 0.0968419 Undecaprenyl-diphospho-N-acetylmuramoyl-(N-acetylglucosamine)-L-ala-D-glu-meso-2,6-diaminopimeloyl-D-ala-D-ala + 0.139553 UTP + 0.409798 L-Valine + 0.000330231 Zinc => 52.2462 ADP + 52.2462 H+ + 52.242 Phosphate + 0.749462 Diphosphate  (cytosol)

4. Cystathionine b synthase
   L-Homocysteine + L-Serine => H2O + L Cystathionine  (cytosol)

5. Cystathionine g lyase
   H2O + L Cystathionine => 2-Oxobutanoate + L-Cysteine + Ammonium  (cytosol)
   Genes: WP_088977847.1

6. Cysteine lyase (nadph)
   L-Cysteine + H+ + NADPH => L-Alanine + Hydrogen sulfide + NADP+  (cytosol)
   Genes: WP_088977895.1

7. SCYSSL
   2 Reduced glutathione + S-Sulfo-L-cysteine <=> L-Cysteine + Oxidized glutathione + H+ + Sulfite  (cytosol)

8. 3 hydroxyacyl CoA dehydratase  3 hydroxydodecanoyl CoA
   (S)-3-Hydroxydodecanoyl-CoA <=> H2O + Trans Dodec 2 enoyl CoA  (cytosol)
   Genes: WP_088976362.1 or WP_088976881.1

9. 3 hydroxyacyl CoA dehydrogenase  acetoacetyl CoA
   Acetoacetyl-CoA + H+ + NADH <=> NAD+ + S 3 Hydroxybutyryl CoA  (cytosol)
   Genes: WP_088975788.1

10. 3 hydroxyacyl CoA dehydratase  3 hydroxybutanoyl CoA
   S 3 Hydroxybutyryl CoA <=> Crotonoyl-CoA + H2O  (cytosol)
   Genes: WP_088976362.1 or WP_088976881.1

11. Acetohydroxy acid isomeroreductase, EC 1.1.1.86
   (S)-2-Acetolactate + H+ + NADPH => (R)-2,3-Dihydroxy-3-methylbutanoate + NADP+  (cytosol)
   Genes: WP_088977815.1

12. 3-ketoacyl-CoA thiolase, EC 2.3.1.9
   3-Oxohexanoyl-CoA + CoA => Acetyl-CoA + Butanoyl-CoA  (cytosol)
   Genes: WP_088976861.1 or WP_088977463.1 or WP_088979101.1

13. Hydroxymethylglutaryl CoA synthase (ir), EC 2.3.3.10
   Acetoacetyl-CoA + Acetyl-CoA + H2O => CoA + H+ + Hydroxymethylglutaryl CoA  (cytosol)

14. 3-ketoacyl-CoA thiolase, EC 2.3.1.9
   3-Oxooctanoyl-CoA + CoA => Acetyl-CoA + Hexanoyl-CoA (n-C6:0CoA)  (cytosol)
   Genes: WP_088976861.1 or WP_088977463.1 or WP_088979101.1

15. 3-ketoacyl-CoA thiolase, EC 2.3.1.9
   3-Oxodecanoyl-CoA + CoA => Acetyl-CoA + Octanoyl-CoA (n-C8:0CoA)  (cytosol)
   Genes: WP_088976861.1 or WP_088977463.1 or WP_088979101.1

16. 3-ketoacyl-CoA thiolase, EC 2.3.1.9
   3-Oxododecanoyl-CoA + CoA => Acetyl-CoA + Decanoyl-CoA (n-C10:0CoA)  (cytosol)
   Genes: WP_088976861.1 or WP_088977463.1 or WP_088979101.1

17. 3-ketoacyl-CoA thiolase, EC 2.3.1.9
   3-Oxotetradecanoyl-CoA + CoA => Acetyl-CoA + Dodecanoyl-CoA (n-C12:0CoA)  (cytosol)
   Genes: WP_088976861.1 or WP_088977463.1 or WP_088979101.1

18. 3-ketoacyl-CoA thiolase, EC 2.3.1.9
   3-Oxohexadecanoyl-CoA + CoA => Acetyl-CoA + Tetradecanoyl-CoA (n-C14:0CoA)  (cytosol)
   Genes: WP_088976861.1 or WP_088977463.1 or WP_088979101.1

19. OP4ENH3, EC 4.2.1.80
   H2O + 2-Oxopent-4-enoate => 4-Hydroxy-2-oxopentanoate  (cytosol)
   Genes: WP_088975670.1

20. HOPNTAL3, EC 4.1.3.39
   4-Hydroxy-2-oxopentanoate => Acetaldehyde + Pyruvate  (cytosol)

21. Phosphoglycerate mutase, EC 5.4.2.12
   3-Phospho-D-glycerate <=> D-Glycerate 2-phosphate  (cytosol)
   Genes: WP_088975606.1

22. PPGKr, EC 3.1.3.9
   D-Glucose 6-phosphate + H2O => D-Glucose + Phosphate  (cytosol)
   Genes: WP_088976215.1

Genes: WP_088979743.1, WP_088974329.1, WP_088977895.1, WP_088977847.1, WP_088976362.1, WP_088976881.1, WP_088975788.1, WP_088977815.1, WP_088976861.1, WP_088977463.1, WP_088979101.1, WP_088975670.1, WP_088975606.1, WP_088976215.1